Fusobacterium polymorphum THCT15E1

Carbohydrate-active enzymes of this genome, by CAZy family (locus or protein name [GenBank protein]).
Taxonomy ID: 76857
Lineage: cellular organisms; Bacteria; Fusobacteriati; Fusobacteriota; Fusobacteriia; Fusobacteriales; Fusobacteriaceae; Fusobacterium
Glycoside Hydrolases (GH) in 5 proteins; GlycosylTransferases (GT) in 31 proteins; Carbohydrate Esterases (CE) in 3 proteins; Carbohydrate-Binding Modules (CBM) in 3 proteins

GH73
  JY397_01230 [QYR59297.1]
GH77
  JY397_08515 (MalQ) [QYR58386.1]
GH191
  JY397_06445 [QYR60214.1]
GT1
  JY397_01030 [QYR59257.1]
GT2
  JY397_01020 [QYR59255.1]
  JY397_10630 [QYR58789.1]
  JY397_01650 [QYR59377.1]
  JY397_09870 [QYR58642.1]
  JY397_01635 [QYR59374.1]
  JY397_01665 [QYR59379.1]
  JY397_01730 [QYR59392.1]
  JY397_01705 [QYR59387.1]
  JY397_06660 [QYR58028.1]
GT4
  JY397_10605 [QYR58784.1]
  JY397_01725 [QYR59391.1]
  JY397_10610 [QYR58785.1]
GT4+CE4
  JY397_11425 [QYR58940.1]
GT5
  JY397_08490 [QYR58381.1]
GT9
  JY397_09170 [QYR58512.1]
  JY397_10635 [QYR58790.1]
  JY397_06670 [QYR58030.1]
  JY397_06665 [QYR58029.1]
  JY397_06680 [QYR58032.1]
GT19
  JY397_06980 (LpxB) [QYR58089.1]
GT28
  JY397_05185 (MurG) [QYR59992.1]
GT30
  JY397_01340 (TrmB) [QYR59317.1]
GT35
  JY397_08510 [QYR58385.1]
GT51
  JY397_06890 (PbpC) [QYR58071.1]
  JY397_06585 [QYR58014.1]
GT101
  JY397_10640 [QYR58791.1]
GT104
  JY397_07720 (EarP) [QYR58228.1]
GT119
  JY397_09460 (RodA) [QYR58562.1]
  JY397_03325 [QYR59666.1]
GT121
  JY397_10600 [QYR58783.1]
CE9
  JY397_10060 (NagA) [QYR58677.1]
CE11
  JY397_06960 (LpxC) [QYR58085.1]
CBM48+GH13
  JY397_08165 [QYR58317.1]
  JY397_08505 (GlgB) [QYR58384.1]
CBM50+CBM50
  JY397_06340 [QYR57968.1]